One subsystem of Nitrospiraceae bacterium isolate NOB02 (Dengtongchu/Genome-metabolic-model), a genome-scale metabolic model of Nitrospiraceae bacterium: 3 reactions and 10 genes.
The model file names no subsystems; reactions are grouped by the subsystem or pathway that their identifiers have in BiGG, VMH, KEGG or MetaCyc, so a group may be only a fragment of its pathway.

reaction | equation | compartment | EC | gene rule | PMID
Menaquinol oxidase  71 protons | 2 H+ [cytosol] + Menaquinol 7 [cytosol] + 0.5 O2 [cytosol] → H2O [cytosol] + 2 H+ [extracellular space] + Menaquinone 7 [cytosol] | several | - | MEX5280024_1 or MEX5280108_1 or MEX5280766_1 or (MEX5280107_1 and MEX5280108_1) | -
NADH dehydrogenase  Menaquinone 7  no proton | H+ + Menaquinone 7 + NADH → Menaquinol 7 + NAD+ | cytosol | - | MEX5282163_1 or MEX5282413_1 | -
Nitrate reductase | 2 H+ [cytosol] + Menaquinol 7 [cytosol] + Nitrate [cytosol] → H2O [cytosol] + 2 H+ [extracellular space] + Menaquinone 7 [cytosol] + Nitrite [cytosol] | several | - | MEX5279969_1 or MEX5281047_1 or MEX5281155_1 or MEX5283118_1 | -

Genes: MEX5280024_1, MEX5280108_1, MEX5280766_1, MEX5280107_1, MEX5282163_1, MEX5282413_1, MEX5279969_1, MEX5281047_1, MEX5281155_1, MEX5283118_1

Subsystem: Membrane bioenergetics